Pyrimidine metabolism - Actinobacillus porcitonsillarum
KEGG pathway apor00240
Organism: Actinobacillus porcitonsillarum (Prokaryotes > Bacteria > other Gammaproteobacteria > Actinobacillus)
Genes are placed on KEGG's reference pathway by orthology. The organism may not use every step.
Class: Metabolism > Nucleotide metabolism

## Pyrimidine deoxyribonucleotide biosynthesis, UDP => dTTP (module M00938, complete in this genome)
1) UDP => dUDP. dUDP + Thioredoxin disulfide + H2O <=> Thioredoxin + UDP (R02018, EC 1.17.4.1). Catalysed by ribonucleoside-diphosphate reductase alpha chain: DDU33_04875; ribonucleoside-diphosphate reductase beta chain: DDU33_04870.
2) dUDP <=> dUTP. ATP + dUDP <=> ADP + dUTP (R02331, EC 2.7.4.6). Catalysed by nucleoside-diphosphate kinase: DDU33_06775.
3) dUTP => dUMP. dUTP + H2O <=> dUMP + Diphosphate (R02100, EC 3.6.1.23). Catalysed by dUTP diphosphatase: DDU33_01250.
4) dUMP => dTMP. dUMP + 5,10-Methylenetetrahydrofolate <=> Dihydrofolate + dTMP (R02101, EC 2.1.1.45). Catalysed by thymidylate synthase: DDU33_10690.
5) dTMP => dTDP. ATP + dTMP <=> ADP + dTDP (R02094, EC 2.7.4.9). Catalysed by dTMP kinase: DDU33_02005.
6) dTDP <=> dTTP. ATP + dTDP <=> ADP + dTTP (R02093, EC 2.7.4.6). Catalysed by nucleoside-diphosphate kinase: DDU33_06775.

## Pyrimidine ribonucleotide biosynthesis, UMP => UDP/UTP,CDP/CTP (module M00052, complete in this genome)
1) UMP <=> UDP. ATP + UMP <=> ADP + UDP (R00158, EC 2.7.4.22). Catalysed by uridylate kinase: DDU33_08710.
2) UDP <=> UTP. ATP + UDP <=> ADP + UTP (R00156, EC 2.7.4.6). Catalysed by nucleoside-diphosphate kinase: DDU33_06775.
3) UTP => CTP. ATP + UTP + Ammonia <=> ADP + Orthophosphate + CTP (R00571, EC 6.3.4.2). Catalysed by CTP synthase: pyrG (DDU33_04885). Alternatively: ATP + UTP + L-Glutamine + H2O <=> ADP + Orthophosphate + CTP + L-Glutamate (R00573, EC 6.3.4.2). Catalysed by CTP synthase: pyrG.
4) CTP <=> CDP. ATP + CDP <=> ADP + CTP (R00570, EC 2.7.4.6). Catalysed by nucleoside-diphosphate kinase: DDU33_06775.

## Deoxyribonucleotide biosynthesis, ADP/GDP/CDP/UDP => dATP/dGTP/dCTP/dUTP (module M00053, complete in this genome)
1) ADP => dADP. dADP + Thioredoxin disulfide + H2O <=> Thioredoxin + ADP (R02017, EC 1.17.4.1). Catalysed by ribonucleoside-diphosphate reductase alpha chain: DDU33_04875; ribonucleoside-diphosphate reductase beta chain: DDU33_04870.
2) dADP => dATP. ATP + dADP <=> ADP + dATP (R01137, EC 2.7.4.6). Catalysed by nucleoside-diphosphate kinase: DDU33_06775.
3) New starting compound: GDP => dGDP. dGDP + Thioredoxin disulfide + H2O <=> GDP + Thioredoxin (R02019, EC 1.17.4.1). Catalysed by ribonucleoside-diphosphate reductase alpha chain: DDU33_04875; ribonucleoside-diphosphate reductase beta chain: DDU33_04870.
4) dGDP => dGTP. ATP + dGDP <=> ADP + dGTP (R01857, EC 2.7.4.6). Catalysed by nucleoside-diphosphate kinase: DDU33_06775.
5) New starting compound: CDP => dCDP. dCDP + Thioredoxin disulfide + H2O <=> Thioredoxin + CDP (R02024, EC 1.17.4.1). Catalysed by ribonucleoside-diphosphate reductase alpha chain: DDU33_04875; ribonucleoside-diphosphate reductase beta chain: DDU33_04870.
6) dCDP <=> dCTP. ATP + dCDP <=> ADP + dCTP (R02326, EC 2.7.4.6). Catalysed by nucleoside-diphosphate kinase: DDU33_06775.
7) New starting compound: UDP => dUDP. Reaction R02018 (DDU33_04875, DDU33_04870), as in step 1 of module M00938.
8) dUDP <=> dUTP. Reaction R02331 (DDU33_06775), as in step 2 of module M00938.

## De novo pyrimidine biosynthesis, glutamine (+ PRPP) => UMP (module M00051, partly present)
1) L-Glutamine => Carbamoyl phosphate. Reaction R00575. No gene is listed for this step.
2) Carbamoyl phosphate => N-Carbamoyl-L-aspartate. Reaction R01397. No gene is listed for this step.
3) N-Carbamoyl-L-aspartate <=> (S)-Dihydroorotate. Reaction R01993. No gene is listed for this step.
4) (S)-Dihydroorotate <=> Orotate. (S)-Dihydroorotate + Quinone <=> Orotate + Hydroquinone (R01868, EC 1.3.5.2). Catalysed by dihydroorotate dehydrogenase: DDU33_08840.
5) Orotate + 5-Phospho-alpha-D-ribose 1-diphosphate <=> Orotidine 5'-phosphate. Orotidine 5'-phosphate + Diphosphate <=> Orotate + 5-Phospho-alpha-D-ribose 1-diphosphate (R01870, EC 2.4.2.10). Catalysed by orotate phosphoribosyltransferase: DDU33_06850.
6) Orotidine 5'-phosphate => UMP. Orotidine 5'-phosphate <=> UMP + CO2 (R00965, EC 4.1.1.23). Catalysed by orotidine-5'-phosphate decarboxylase: DDU33_07600.

## Further reactions
  3-Oxopropanoate => 3-Hydroxypropanoate. 3-Hydroxypropanoate + NADP+ <=> 3-Oxopropanoate + NADPH + H+ (R09289, EC 1.1.1.-). Catalysed by 3-hydroxy acid dehydrogenase / malonic semialdehyde reductase: DDU33_09805.
  Uracil => UMP. UMP + Diphosphate <=> Uracil + 5-Phospho-alpha-D-ribose 1-diphosphate (R00966, EC 2.4.2.9). Catalysed by uracil phosphoribosyltransferase: DDU33_07110.
  UMP => Uridine. UMP + H2O <=> Uridine + Orthophosphate (R00963, EC 3.1.3.5, 3.1.3.-). Catalysed by 5'/3'-nucleotidase: DDU33_01050; pyrimidine 5'-nucleotidase: DDU33_04730; 5'-nucleotidase / UDP-sugar diphosphatase: ushA (DDU33_07215).
  Uridine => UMP. ATP + Uridine <=> ADP + UMP (R00964, EC 2.7.1.48). Catalysed by uridine kinase: DDU33_08895.
  UMP => Uracil. UMP + H2O <=> Uracil + D-Ribose 5-phosphate (R12955, EC 3.2.2.10). Catalysed by pyrimidine/purine-5'-nucleotide nucleosidase: DDU33_10055.
  Uridine => UMP. UTP + Uridine <=> UDP + UMP (R00967). Catalysed by uridine kinase: DDU33_08895.
  Uridine => UMP. GTP + Uridine <=> GDP + UMP (R00968, EC 2.7.1.48). Catalysed by uridine kinase: DDU33_08895.
  Uridine => UMP. ITP + Uridine <=> IDP + UMP (R00970). Catalysed by uridine kinase: DDU33_08895.
  Uridine <=> Uracil. Uridine + Orthophosphate <=> Uracil + alpha-D-Ribose 1-phosphate (R01876, EC 2.4.2.3). Catalysed by uridine phosphorylase: DDU33_10045.
  Uridine => UMP. dGTP + Uridine <=> dGDP + UMP (R01880). Catalysed by uridine kinase: DDU33_08895.
  Uridine => UMP. dTTP + Uridine <=> dTDP + UMP (R02097). Catalysed by uridine kinase: DDU33_08895.
  Uridine => UMP. dCTP + Uridine <=> dCDP + UMP (R02327). Catalysed by uridine kinase: DDU33_08895.
  Uridine => UMP. dUTP + Uridine <=> dUDP + UMP (R02332). Catalysed by uridine kinase: DDU33_08895.
  dUMP => dUDP. ATP + dUMP <=> ADP + dUDP (R02098, EC 2.7.4.9). Catalysed by dTMP kinase: DDU33_02005.
  dUMP => Deoxyuridine. dUMP + H2O <=> Deoxyuridine + Orthophosphate (R02102, EC 3.1.3.5, 3.1.3.-). Catalysed by 5'/3'-nucleotidase: DDU33_01050; pyrimidine 5'-nucleotidase: DDU33_04730; 5'-nucleotidase / UDP-sugar diphosphatase: ushA.
  Deoxyuridine => dUMP. ATP + Deoxyuridine <=> ADP + dUMP (R02099, EC 2.7.1.21). Catalysed by thymidine kinase: DDU33_08450.
  Deoxyuridine <=> Uracil. Deoxyuridine + Orthophosphate <=> Uracil + 2-Deoxy-D-ribose 1-phosphate (R02484, EC 2.4.2.3). Catalysed by uridine phosphorylase: DDU33_10045.
  dTMP => Thymidine. dTMP + H2O <=> Thymidine + Orthophosphate (R01569, EC 3.1.3.5, 3.1.3.-). Catalysed by 5'/3'-nucleotidase: DDU33_01050; pyrimidine 5'-nucleotidase: DDU33_04730; 5'-nucleotidase / UDP-sugar diphosphatase: ushA.
  Thymidine => dTMP. ATP + Thymidine <=> ADP + dTMP (R01567, EC 2.7.1.21). Catalysed by thymidine kinase: DDU33_08450.
  dTMP => Thymine. dTMP + H2O <=> Thymine + 2-Deoxy-D-ribose 1-phosphate (R12956, EC 3.2.2.10). Catalysed by pyrimidine/purine-5'-nucleotide nucleosidase: DDU33_10055.
  dTTP => dTMP. dTTP + H2O <=> dTMP + Diphosphate (R11323, EC 3.6.1.9, 3.6.1.-). Catalysed by nucleoside triphosphate diphosphatase: DDU33_08420; nucleoside triphosphate pyrophosphatase: DDU33_05705.
  UTP => UMP. UTP + H2O <=> UMP + Diphosphate (R00662, EC 3.6.1.9, 3.6.1.-). Catalysed by nucleoside triphosphate diphosphatase: DDU33_08420; nucleoside triphosphate pyrophosphatase: DDU33_05705.
  UTP => dUTP. UTP + Formate <=> dUTP + CO2 + H2O (R11635, EC 1.1.98.6). Catalysed by ribonucleoside-triphosphate reductase (formate): nrdD (DDU33_10520).
  CTP => CMP. CTP + H2O <=> CMP + Diphosphate (R00515, EC 3.6.1.9, 3.6.1.-). Catalysed by nucleoside triphosphate diphosphatase: DDU33_08420; nucleoside triphosphate pyrophosphatase: DDU33_05705.
  CMP => Cytosine. CMP + H2O <=> Cytosine + D-Ribose 5-phosphate (R00510, EC 3.2.2.10). Catalysed by pyrimidine/purine-5'-nucleotide nucleosidase: DDU33_10055.
  Cytidine => CMP. ATP + Cytidine <=> ADP + CMP (R00513, EC 2.7.1.48). Catalysed by uridine kinase: DDU33_08895.
  CMP => Cytidine. CMP + H2O <=> Cytidine + Orthophosphate (R00511, EC 3.1.3.5, 3.1.3.-). Catalysed by 5'/3'-nucleotidase: DDU33_01050; pyrimidine 5'-nucleotidase: DDU33_04730; 5'-nucleotidase / UDP-sugar diphosphatase: ushA.
  Cytidine => CMP. UTP + Cytidine <=> UDP + CMP (R00516). Catalysed by uridine kinase: DDU33_08895.
  CMP <=> CDP. ATP + CMP <=> ADP + CDP (R00512, EC 2.7.4.25). Catalysed by CMP/dCMP kinase: DDU33_07575.
  dCMP => Deoxycytidine. dCMP + H2O <=> Deoxycytidine + Orthophosphate (R01664, EC 3.1.3.5, 3.1.3.-). Catalysed by 5'/3'-nucleotidase: DDU33_01050; pyrimidine 5'-nucleotidase: DDU33_04730; 5'-nucleotidase / UDP-sugar diphosphatase: ushA.
  dCMP <=> dCDP. ATP + dCMP <=> ADP + dCDP (R01665, EC 2.7.4.25). Catalysed by CMP/dCMP kinase: DDU33_07575.
  2'-Deoxy-5-hydroxymethylcytidine-5'-diphosphate => 2'-Deoxy-5-hydroxymethylcytidine-5'-triphosphate. 2'-Deoxy-5-hydroxymethylcytidine-5'-diphosphate + ATP <=> 2'-Deoxy-5-hydroxymethylcytidine-5'-triphosphate + ADP (R00139, EC 2.7.4.6). Catalysed by nucleoside-diphosphate kinase: DDU33_06775.
  Deoxycytidine => Deoxyuridine. Deoxycytidine + H2O <=> Deoxyuridine + Ammonia (R02485, EC 3.5.4.5). Catalysed by cytidine deaminase: DDU33_07540.
  dCTP => dUTP. dCTP + H2O <=> dUTP + Ammonia (R02325, EC 3.5.4.13). Catalysed by dCTP deaminase: DDU33_08900.
  Cytidine => CMP. GTP + Cytidine <=> GDP + CMP (R00517, EC 2.7.1.48). Catalysed by uridine kinase: DDU33_08895.
  Cytidine => CMP. dATP + Cytidine <=> dADP + CMP (R01548). Catalysed by uridine kinase: DDU33_08895.
  Cytidine => Uridine. Cytidine + H2O <=> Uridine + Ammonia (R01878, EC 3.5.4.5). Catalysed by cytidine deaminase: DDU33_07540.
  Cytidine => CMP. dGTP + Cytidine <=> dGDP + CMP (R02091). Catalysed by uridine kinase: DDU33_08895.
  Cytidine => CMP. dCTP + Cytidine <=> dCDP + CMP (R02371). Catalysed by uridine kinase: DDU33_08895.
  Cytidine => CMP. dUTP + Cytidine <=> dUDP + CMP (R02372). Catalysed by uridine kinase: DDU33_08895.
  CTP => dCTP. CTP + Formate <=> dCTP + CO2 + H2O (R11636, EC 1.1.98.6). Catalysed by ribonucleoside-triphosphate reductase (formate): nrdD.
  2',3'-Cyclic UMP => 3'-UMP. 2',3'-Cyclic UMP + H2O <=> 3'-UMP (R03538, EC 3.1.4.16). Catalysed by 2',3'-cyclic-nucleotide 2'-phosphodiesterase / 3'-nucleotidase: DDU33_01960, cpdB (DDU33_09375).
  3'-UMP => Uridine. 3'-UMP + H2O <=> Uridine + Orthophosphate (R01877, EC 3.1.3.6). Catalysed by 2',3'-cyclic-nucleotide 2'-phosphodiesterase / 3'-nucleotidase: DDU33_01960, cpdB; 5'/3'-nucleotidase: DDU33_01050.
  2',3'-Cyclic CMP => 3'-CMP. 2',3'-Cyclic CMP + H2O <=> 3'-CMP (R03929, EC 3.1.4.16). Catalysed by 2',3'-cyclic-nucleotide 2'-phosphodiesterase / 3'-nucleotidase: DDU33_01960, cpdB.
  3'-CMP => Cytidine. 3'-CMP + H2O <=> Cytidine + Orthophosphate (R02370, EC 3.1.3.6). Catalysed by 2',3'-cyclic-nucleotide 2'-phosphodiesterase / 3'-nucleotidase: DDU33_01960, cpdB; 5'/3'-nucleotidase: DDU33_01050.

## Modules complete in this genome
  Pyrimidine ribonucleotide biosynthesis, UMP => UDP/UTP,CDP/CTP (M00052)
  Deoxyribonucleotide biosynthesis, ADP/GDP/CDP/UDP => dATP/dGTP/dCTP/dUTP (M00053)
  Pyrimidine deoxyribonucleotide biosynthesis, UDP => dTTP (M00938)
